Pathway: Arginine and proline metabolism - Streptomyces cynarae
KEGG pathway scyn00330
Organism: Streptomyces cynarae (Prokaryotes > Bacteria > Actinomycetota > Streptomyces)
Derived from the reference map by orthology, which does not show that the pathway is active here.
Class: Metabolism > Amino acid metabolism

## Proline metabolism (module M00972, complete in this genome)
Step 1: L-Ornithine <=> L-Glutamate 5-semialdehyde. L-Ornithine + 2-Oxoglutarate <=> L-Glutamate 5-semialdehyde + L-Glutamate (R00667, EC 2.6.1.13). Catalysed by ornithine--oxo-acid transaminase: rocD (N8I84_06700), N8I84_34290.
Step 2: L-Glutamate 5-semialdehyde <=> (S)-1-Pyrroline-5-carboxylate. L-Glutamate 5-semialdehyde <=> (S)-1-Pyrroline-5-carboxylate + H2O (R03314). Non-enzymatic.
Step 3: (S)-1-Pyrroline-5-carboxylate <=> L-Proline. L-Proline + NAD+ <=> (S)-1-Pyrroline-5-carboxylate + NADH + H+ (R01248, EC 1.5.1.2). Catalysed by pyrroline-5-carboxylate reductase: proC (N8I84_22870). Alternatively: L-Proline + NADP+ <=> (S)-1-Pyrroline-5-carboxylate + NADPH + H+ (R01251, EC 1.5.1.2). Catalysed by pyrroline-5-carboxylate reductase: proC.
Step 4: L-Proline => (S)-1-Pyrroline-5-carboxylate. L-Proline + Quinone <=> (S)-1-Pyrroline-5-carboxylate + Hydroquinone (R01253, EC 1.5.5.2). Catalysed by proline dehydrogenase: N8I84_27935.

## Proline biosynthesis, glutamate => proline (module M00015, complete in this genome)
Step 1: L-Glutamate => L-Glutamyl 5-phosphate. ATP + L-Glutamate <=> ADP + L-Glutamyl 5-phosphate (R00239, EC 2.7.2.11). Catalysed by glutamate 5-kinase: proB (N8I84_14150).
Step 2: L-Glutamyl 5-phosphate => L-Glutamate 5-semialdehyde. L-Glutamate 5-semialdehyde + Orthophosphate + NADP+ <=> L-Glutamyl 5-phosphate + NADPH + H+ (R03313, EC 1.2.1.41). Catalysed by glutamate-5-semialdehyde dehydrogenase: N8I84_14140.
Step 3: L-Glutamate 5-semialdehyde <=> (S)-1-Pyrroline-5-carboxylate. L-Glutamate 5-semialdehyde <=> (S)-1-Pyrroline-5-carboxylate + H2O (R03314). Non-enzymatic.
Step 4: (S)-1-Pyrroline-5-carboxylate <=> L-Proline. Reaction R01251 (proC), as in step 3 of module M00972.

## GABA biosynthesis, eukaryotes, putrescine => GABA (module M00135, complete in this genome)
Step 1: Putrescine => N-Acetylputrescine. Reaction R01156. No gene is listed for this step.
Step 2: N-Acetylputrescine => N4-Acetylaminobutanal. N-Acetylputrescine + H2O + Oxygen <=> N4-Acetylaminobutanal + Ammonia + Hydrogen peroxide (R04025, EC 1.4.3.4). Catalysed by monoamine oxidase: N8I84_30900, N8I84_36270.
Step 3: N4-Acetylaminobutanal => 4-Acetamidobutanoate. N4-Acetylaminobutanal + NAD+ + H2O <=> 4-Acetamidobutanoate + NADH + H+ (R05050, EC 1.2.1.3). Catalysed by aldehyde dehydrogenase (NAD+): N8I84_03610, N8I84_06020, N8I84_09395, N8I84_12915, N8I84_22545, N8I84_24940.
Step 4: 4-Acetamidobutanoate => 4-Aminobutanoate. Reaction R01987. No gene is listed for this step.

## Polyamine biosynthesis, arginine => agmatine => putrescine => spermidine (module M00133, partly present)
Step 1: L-Arginine => Agmatine. L-Arginine <=> Agmatine + CO2 (R00566, EC 4.1.1.19). Catalysed by arginine decarboxylase: N8I84_39300; arginine decarboxylase: N8I84_04775.
Step 2: Agmatine => Putrescine. Reaction R01157. No gene is listed for this step.
Step 3: New starting compound: S-Adenosyl-L-methionine => S-Adenosylmethioninamine. Reaction R00178. No gene is listed for this step.
Step 4: S-Adenosylmethioninamine + Putrescine => Spermidine. S-Adenosylmethioninamine + Putrescine <=> 5'-Methylthioadenosine + Spermidine (R01920, EC 2.5.1.16). Catalysed by spermidine synthase: N8I84_21870.

## Further reactions
* gamma-Glutamyl-gamma-aminobutyraldehyde => 4-(L-gamma-Glutamylamino)butanoate. gamma-Glutamyl-gamma-aminobutyraldehyde + NAD+ + H2O <=> 4-(L-gamma-Glutamylamino)butanoate + NADH + H+ (R07417, EC 1.2.1.99). Catalysed by 4-(gamma-glutamylamino)butanal dehydrogenase: N8I84_05975.
* gamma-Glutamyl-gamma-aminobutyraldehyde => 4-(L-gamma-Glutamylamino)butanoate. gamma-Glutamyl-gamma-aminobutyraldehyde + NADP+ + H2O <=> 4-(L-gamma-Glutamylamino)butanoate + NADPH + H+ (R07418, EC 1.2.1.99). Catalysed by 4-(gamma-glutamylamino)butanal dehydrogenase: N8I84_05975.
* L-Glutamate 5-semialdehyde => L-Glutamate. L-Glutamate 5-semialdehyde + NADP+ + H2O <=> L-Glutamate + NADPH + H+ (R13148, EC 1.2.1.88). Catalysed by 1-pyrroline-5-carboxylate dehydrogenase: pruA (N8I84_27940).
* L-Arginine => L-Ornithine. L-Arginine + 2 H2O <=> L-Ornithine + CO2 + 2 Ammonia (R13308, EC 3.5.3.27). Catalysed by arginine dihydrolase: N8I84_06695.
* 4-Guanidinobutanamide => 4-Guanidinobutanoate. 4-Guanidinobutanamide + H2O <=> 4-Guanidinobutanoate + Ammonia (R03180, EC 3.5.1.4). Catalysed by amidase: N8I84_05415.
* 4-Aminobutyraldehyde => 4-Aminobutanoate. 4-Aminobutyraldehyde + NADP+ + H2O <=> 4-Aminobutanoate + NADPH + H+ (R01986, EC 1.2.1.3). Catalysed by aldehyde dehydrogenase (NAD+): N8I84_03610, N8I84_06020, N8I84_09395, N8I84_12915, N8I84_22545, N8I84_24940.
* 4-Aminobutyraldehyde => 4-Aminobutanoate. 4-Aminobutyraldehyde + NAD+ + H2O <=> 4-Aminobutanoate + NADH + H+ (R02549, EC 1.2.1.3). Catalysed by aldehyde dehydrogenase (NAD+): N8I84_03610, N8I84_06020, N8I84_09395, N8I84_12915, N8I84_22545, N8I84_24940.
* Putrescine => N-Acetylputrescine. Acetyl-CoA + Putrescine <=> CoA + N-Acetylputrescine (R01154, EC 2.3.1.57). Catalysed by diamine N-acetyltransferase: N8I84_18925.
* L-Glutamate 5-semialdehyde => L-Glutamate. L-Glutamate 5-semialdehyde + NAD+ + H2O <=> L-Glutamate + NADH + H+ (R00245, EC 1.2.1.88). Catalysed by 1-pyrroline-5-carboxylate dehydrogenase: pruA.
* (S)-1-Pyrroline-5-carboxylate => L-Glutamate. (S)-1-Pyrroline-5-carboxylate + NAD+ + 2 H2O <=> L-Glutamate + NADH + H+ (R00707, EC 1.2.1.88). Catalysed by 1-pyrroline-5-carboxylate dehydrogenase: pruA.
* L-1-Pyrroline-3-hydroxy-5-carboxylate => Hydroxyproline. Hydroxyproline + NAD+ <=> L-1-Pyrroline-3-hydroxy-5-carboxylate + NADH + H+ (R03291, EC 1.5.1.2). Catalysed by pyrroline-5-carboxylate reductase: proC.
* L-1-Pyrroline-3-hydroxy-5-carboxylate => Hydroxyproline. Hydroxyproline + NADP+ <=> L-1-Pyrroline-3-hydroxy-5-carboxylate + NADPH + H+ (R03293, EC 1.5.1.2). Catalysed by pyrroline-5-carboxylate reductase: proC.
* L-4-Hydroxyglutamate semialdehyde => L-erythro-4-Hydroxyglutamate. L-erythro-4-Hydroxyglutamate + NADH + H+ <=> L-4-Hydroxyglutamate semialdehyde + NAD+ + H2O (R05051, EC 1.2.1.88). Catalysed by 1-pyrroline-5-carboxylate dehydrogenase: pruA.
* L-erythro-4-Hydroxyglutamate => (4R)-4-Hydroxy-2-oxoglutarate. L-erythro-4-Hydroxyglutamate + 2-Oxoglutarate <=> (4R)-4-Hydroxy-2-oxoglutarate + L-Glutamate (R05052, EC 2.6.1.1). Catalysed by aspartate aminotransferase: N8I84_23750.
* L-1-Pyrroline-3-hydroxy-5-carboxylate => L-erythro-4-Hydroxyglutamate. L-1-Pyrroline-3-hydroxy-5-carboxylate + NAD+ + 2 H2O <=> L-erythro-4-Hydroxyglutamate + NADH + H+ (R04444, EC 1.2.1.88). Catalysed by 1-pyrroline-5-carboxylate dehydrogenase: pruA.
* L-1-Pyrroline-3-hydroxy-5-carboxylate => L-erythro-4-Hydroxyglutamate. L-1-Pyrroline-3-hydroxy-5-carboxylate + NADP+ + 2 H2O <=> L-erythro-4-Hydroxyglutamate + NADPH + H+ (R04445, EC 1.2.1.88). Catalysed by 1-pyrroline-5-carboxylate dehydrogenase: pruA.
* L-Proline <=> D-Proline (R01255, EC 5.1.1.4). Catalysed by proline racemase: N8I84_06415.
* Peptide => L-Proline. Peptide + H2O <=> L-Proline + Peptide (R00135, EC 3.4.11.5). Catalysed by proline iminopeptidase: pip (N8I84_38060).

## Other genes on the map
* speB (N8I84_15275): agmatinase [K25365; EC 3.5.3.7, 3.5.3.10]

## Modules complete in this genome
* GABA biosynthesis, eukaryotes, putrescine => GABA (M00135)
* Proline biosynthesis, glutamate => proline (M00015)
* Proline degradation, proline => glutamate (M00970)
* Proline metabolism (M00972)
